5-phospho-alpha-D-ribose 1-diphosphate biosynthesis in Sinocyclocheilus rhinocerous

Class: Metabolic intermediate biosynthesis. Proteins placed by automatic annotation (unreviewed entries).

Other members. Genes: LOC107746148 (A0A673K9W4), LOC107748636 (A0A673KSC4), LOC107746314 (A0A673M964), prps1a (A0A673MU82)
